A KEGG organism pathway
Organism: Citrobacter freundii CFNIH1 (Prokaryotes > Bacteria > Enterobacteria > Citrobacter)
Genes are placed on KEGG's reference pathway by orthology. The organism may not use every step.

[Genes]
- lacZ (CFNIH1_11755): beta-D-galactosidase [K01190; EC 3.2.1.23]

The pathway described above: Other glycan degradation - Citrobacter freundii CFNIH1
KEGG pathway cfd00511
Class: Metabolism > Glycan biosynthesis and metabolism
